Tetrahydrofolate interconversion in Cellulomonas hominis

Class: One-carbon metabolism. Proteins placed by automatic annotation (unreviewed entries).

Member: glycine hydroxymethyltransferase (EC 2.1.2.1). Genes: glyA (CHO01_18080, A0A511FBW3)
  (6R)-5,10-methylene-5,6,7,8-tetrahydrofolate + glycine + H2O = (6S)-5,6,7,8-tetrahydrofolate + L-serine [RHEA:15481]
Member: methylenetetrahydrofolate reductase (NADH) (EC 1.5.1.54); methylenetetrahydrofolate reductase [NAD(P)H] (EC 1.5.1.20). Genes: CHO01_16780 (A0A511FBF9)
  (6S)-5-methyl-5,6,7,8-tetrahydrofolate + NAD(+) = (6R)-5,10-methylene-5,6,7,8-tetrahydrofolate + NADH + H(+) [RHEA:19821]
Member: methylenetetrahydrofolate dehydrogenase (NADP(+)) (EC 1.5.1.5); methenyltetrahydrofolate cyclohydrolase (EC 3.5.4.9). Genes: folD (CHO01_18070, A0A511FBQ6)
  (6R)-5,10-methylene-5,6,7,8-tetrahydrofolate + NADP(+) = (6R)-5,10-methenyltetrahydrofolate + NADPH [RHEA:22812]
  (6R)-5,10-methenyltetrahydrofolate + H2O = (6R)-10-formyltetrahydrofolate + H(+) [RHEA:23700]
